Pathway: Tyrosine metabolism - Saccharolobus islandicus REY15A
KEGG pathway sir00350
Organism: Saccharolobus islandicus REY15A (Prokaryotes > Archaea > Thermoproteota > Saccharolobus)
Genes are placed on KEGG's reference pathway by orthology. The organism may not use every step.
Class: Metabolism > Amino acid metabolism

[Reactions]
  L-Tyrosine <=> 3-(4-Hydroxyphenyl)pyruvate. L-Tyrosine + 2-Oxoglutarate <=> 3-(4-Hydroxyphenyl)pyruvate + L-Glutamate (R00734, EC 2.6.1.1, 2.6.1.9). Catalysed by aspartate aminotransferase: SiRe_1188; histidinol-phosphate aminotransferase: SiRe_1415, SiRe_1553.
  Homogentisate => 4-Maleylacetoacetate. Homogentisate + Oxygen <=> 4-Maleylacetoacetate (R02519, EC 1.13.11.5). Catalysed by homogentisate 1,2-dioxygenase: SiRe_0576.
  4-Hydroxyphenylacetate => 3,4-Dihydroxyphenylacetate. 4-Hydroxyphenylacetate + Oxygen + NADH + H+ <=> 3,4-Dihydroxyphenylacetate + NAD+ + H2O (R02698, EC 1.14.14.9). Catalysed by 4-hydroxyphenylacetate 3-monooxygenase: SiRe_0706.
  3-Hydroxyphenylacetate => 3,4-Dihydroxyphenylacetate. 3-Hydroxyphenylacetate + Oxygen + NADH + H+ <=> 3,4-Dihydroxyphenylacetate + NAD+ + H2O (R03299, EC 1.14.14.9). Catalysed by 4-hydroxyphenylacetate 3-monooxygenase: SiRe_0706.
  3,4-Dihydroxyphenylethyleneglycol <=> 3,4-Dihydroxymandelaldehyde. 3,4-Dihydroxyphenylethyleneglycol + NAD+ <=> 3,4-Dihydroxymandelaldehyde + NADH + H+ (R04880, EC 1.1.1.1). Catalysed by alcohol dehydrogenase, propanol-preferring: SiRe_0296, SiRe_0397.

[Compounds on the reference map, across all species]
Pyruvate; Succinate; L-Tyrosine; Fumarate; Phenol; Acetoacetate; Succinate semialdehyde; 3,4-Dihydroxy-L-phenylalanine; Tyramine; Hydroquinone; Homogentisate; L-Noradrenaline; 2,5-Dihydroxybenzoate; 4-Hydroxyphenylacetate; L-Adrenaline; 4-Coumarate; Dopaquinone; 4-Maleylacetoacetate; 3,5-Diiodo-L-tyrosine; 4-Fumarylacetoacetate; 3,4-Dihydroxyphenylacetate; 3-(4-Hydroxyphenyl)pyruvate; Maleic acid; L-Dopachrome; Thyroxine; Rosmarinate; Maleylpyruvate; N-Methyltyramine; Triiodothyronine; 3-Fumarylpyruvate; 3-Iodo-L-tyrosine; 2-Oxohept-3-enedioate; 4-Chlorophenylacetate; Dopamine; 4-Hydroxyphenylacetaldehyde; (R)-3-(4-Hydroxyphenyl)lactate; 3,4-Dihydroxyphenylacetaldehyde; 3-(3,4-Dihydroxyphenyl)pyruvate; 5-Carboxy-2-oxohept-3-enedioate; 5,6-Dihydroxyindole-2-carboxylate; 5-Carboxymethyl-2-hydroxymuconate; 3-Amino-3-(4-hydroxyphenyl)propanoate; 2-Hydroxy-5-carboxymethylmuconate semialdehyde; 4-(L-Alanin-3-yl)-2-hydroxy-cis,cis-muconate 6-semialdehyde; 5-(L-Alanin-3-yl)-2-hydroxy-cis,cis-muconate 6-semialdehyde; 4-Hydroxyphenylacetyl-CoA; 2-Hydroxy-3-(4-hydroxyphenyl)propenoate; 3,4-Dihydroxyphenylethyleneglycol; 3,4-Dihydroxymandelaldehyde; 5,6-Dihydroxyindole; Indole-5,6-quinone; 3,4-Dihydroxymandelate; 3-Methoxy-4-hydroxyphenylacetaldehyde; Homovanillate; 3-Methoxy-4-hydroxyphenylglycolaldehyde; 3-Methoxy-4-hydroxymandelate; Gentisate aldehyde; 3-Methoxytyramine; L-Metanephrine; L-Normetanephrine; 3-Hydroxyphenylacetate; 3-Methoxy-4-hydroxyphenylethyleneglycol; 4-Hydroxyphenylacetylglutamic acid; p-Hydroxyphenylacetylglycine; 2-Hydroxyhepta-2,4-dienedioate; 2-Carboxy-2,3-dihydro-5,6-dihydroxyindole; 4-Hydroxyphenylethanol; Salidroside; Stizolobate; Stizolobinate; Hordenine; 2,4-Dihydroxyhept-2-enedioate; 3,4-Dihydroxyphenylpropanoate; Cysteinyldopa; Phaeomelanin; Eumelanin; 5,6-Indolequinone-2-carboxylic acid; (R)-3-(3,4-Dihydroxyphenyl)lactate; Atromentin

[Related pathways]
  Citrate cycle (TCA cycle); Phenylalanine metabolism; Phenylalanine, tyrosine and tryptophan biosynthesis; Pyruvate metabolism; Butanoate metabolism
